L-arginine degradation via ADI pathway in Microbispora rosea

Class: Amino-acid degradation. Proteins placed by automatic annotation (unreviewed entries).

Sub-pathway: carbamoyl phosphate from L-arginine
Step 1 of 2: arginine deiminase (EC 3.5.3.6). Genes: arcA (SAMN05421833_101291, A0A1N6R9P0)
  L-arginine + H2O = L-citrulline + NH4(+) [RHEA:19597]
